Organism: Litchfieldia salsa. Proteins placed by automatic annotation (unreviewed entries).

Member: phosphatidylglycerol--prolipoprotein diacylglyceryl transferase (EC 2.5.1.145). Genes: lgt (SAMN05216565_11091, A0A1H0WC63), lgt (SAMN05216565_11531, A0A1H0WU93)
  L-cysteinyl-[prolipoprotein] + a 1,2-diacyl-sn-glycero-3-phospho-(1'-sn-glycerol) = an S-1,2-diacyl-sn-glyceryl-L-cysteinyl-[prolipoprotein] + sn-glycerol 1-phosphate + H(+) [RHEA:56712]

Pathway: lipoprotein biosynthesis (diacylglyceryl transfer) (protein modification) in Litchfieldia salsa.
